L-homocysteine biosynthesis in Pseudoclavibacter endophyticus

Class: Amino-acid biosynthesis. Proteins placed by automatic annotation (unreviewed entries).

Sub-pathway: L-homocysteine from S-adenosyl-L-homocysteine
Step 1 of 1: adenosylhomocysteinase (EC 3.13.2.1). Genes: ahcY (F8O04_02285, A0A6H9WHQ9)
  S-adenosyl-L-homocysteine + H2O = L-homocysteine + adenosine [RHEA:21708]
